A KEGG organism pathway
Organism: Thalassospira marina (Prokaryotes > Bacteria > Alphaproteobacteria > Thalassospira)
Projected from a reference pathway through KEGG orthologs, so not all of it need apply to this organism.

Genes:
* rpoB (CSC3H3_05790): DNA-directed RNA polymerase subunit beta [K03043; EC 2.7.7.6]
* rpoC (CSC3H3_05795): DNA-directed RNA polymerase subunit beta' [K03046; EC 2.7.7.6]
* CSC3H3_05945: DNA-directed RNA polymerase subunit alpha [K03040; EC 2.7.7.6]
* CSC3H3_09950: DNA-directed RNA polymerase subunit omega [K03060; EC 2.7.7.6]

The pathway described above: RNA polymerase - Thalassospira marina
KEGG pathway thac03020
Class: Genetic Information Processing > Transcription
